Cyclin-dependent kinase 4 (Cdk4, UniProt P30285)

Organism: Mus musculus
EC: 2.7.11.22

Regulation:
CDC2-PCNA-CCNB1-GADD45B complex activates (+) [G1/S-specific cyclin-D1:Cyclin-dependent kinase 4:Proliferating cell nuclear antigen]
Proliferating cell nuclear antigen activates (+) [G1/S-specific cyclin-D1:Cyclin-dependent kinase 4:Proliferating cell nuclear antigen]
[G1/S-specific cyclin-D1:Cyclin-dependent kinase 4:Proliferating cell nuclear antigen] activates (+) [Retinoblastoma-associated protein:Transcription factor E2F1]

Function:
Ser/Thr-kinase component of cyclin D-CDK4 (DC) complexes that phosphorylate and inhibit members of the retinoblastoma (RB) protein family including RB1 and regulate the cell-cycle during G(1)/S transition. Phosphorylation of RB1 allows dissociation of the transcription factor E2F from the RB/E2F complexes and the subsequent transcription of E2F target genes which are responsible for the progression through the G(1) phase. Hypophosphorylates RB1 in early G(1) phase. Cyclin D-CDK4 complexes are major integrators of various mitogenenic and antimitogenic signals. Also phosphorylates SMAD3 in a cell-cycle-dependent manner and represses its transcriptional activity. Component of the ternary complex, cyclin D/CDK4/CDKN1B, required for nuclear translocation and activity of the cyclin D-CDK4 complex (By similarity).